Organism: Candidatus Chromulinivorax destructor SeV1, genome GCF_003366055.1 (Other_Bacteria); 21 of 26 orthologous groups of one pathway present.

- AlaS, Alanyl-tRNA synthetase (COG0013; EC 6.1.1.7): C0J27_RS03480 (WP_115585798.1, 862 aa)
- ArgS, Arginyl-tRNA synthetase (COG0018; EC 6.1.1.19): C0J27_RS05155 (WP_115586105.1, 548 aa)
- AspS, Aspartyl-tRNA synthetase (COG0173; EC 6.1.1.12): C0J27_RS03310 (WP_252120560.1, 589 aa)
- CysS, Cysteinyl-tRNA synthetase (COG0215; EC 6.1.1.16): C0J27_RS04145 (WP_115585924.1, 445 aa)
- GatA, Asp-tRNAAsn/Glu-tRNAGln amidotransferase A subunit or related amidase (COG0154; EC 6.3.5.7): C0J27_RS01370 (WP_252120578.1, 480 aa)
- GatB, Asp-tRNAAsn/Glu-tRNAGln amidotransferase B subunit (COG0064): C0J27_RS03685 (WP_252120565.1, 486 aa)
- GatC, Asp-tRNAAsn/Glu-tRNAGln amidotransferase C subunit (COG0721): C0J27_RS01375 (WP_115585412.1, 93 aa)
- GRS1, Glycyl-tRNA synthetase (COG0423; EC 6.1.1.14): C0J27_RS05440 (WP_115586160.1, 441 aa)
- HisS, Histidyl-tRNA synthetase (COG0124; EC 6.1.1.21): C0J27_RS02915 (WP_115585696.1, 418 aa)
- IleS, Isoleucyl-tRNA synthetase (COG0060; EC 6.1.1.5): C0J27_RS00570 (WP_115585260.1, 956 aa)
- LeuS, Leucyl-tRNA synthetase (COG0495; EC 6.1.1.4): C0J27_RS02405 (WP_115585601.1, 408 aa), C0J27_RS02530 (WP_252120585.1, 815 aa)
- LysU, Lysyl-tRNA synthetase (class II) (COG1190; EC 6.1.1.6): C0J27_RS04655 (WP_252120571.1, 503 aa)
- MetG, Methionyl-tRNA synthetase (COG0143; EC 6.1.1.10): C0J27_RS04320 (WP_115585947.1, 675 aa)
- PheS, Phenylalanyl-tRNA synthetase alpha subunit (COG0016; EC 6.1.1.20): C0J27_RS01025 (WP_115585347.1, 340 aa)
- PheT, Phenylalanyl-tRNA synthetase beta subunit (COG0072; EC 6.1.1.20): C0J27_RS03940 (WP_115585884.1, 777 aa)
- ProS, Prolyl-tRNA synthetase (COG0442; EC 6.1.1.15): C0J27_RS00350 (WP_162801689.1, 474 aa)
- SerS, Seryl-tRNA synthetase (COG0172; EC 6.1.1.11): C0J27_RS01470 (WP_162801725.1, 412 aa)
- TrpS, Tryptophanyl-tRNA synthetase (COG0180; EC 6.1.1.2): C0J27_RS01875 (WP_115585507.1, 334 aa)
- TyrS, Tyrosyl-tRNA synthetase (COG0162; EC 6.1.1.1): C0J27_RS03035 (WP_115585720.1, 398 aa)
- ThrS, Threonyl-tRNA synthetase (COG0441; EC 6.1.1.3): C0J27_RS05055 (WP_115586086.1, 570 aa)
- ValS, Valyl-tRNA synthetase (COG0525; EC 6.1.1.9): C0J27_RS03045 (WP_115585722.1, 818 aa)
Not found in this genome: AsnS (COG0017), GlyS (COG0751), GlyQ (COG0752), LysS (COG1384), SepRS (COG2024)

Pathway or system: Aminoacyl-tRNA synthetases.
